Pathway: RNA degradation - Osmia bicornis bicornis (red mason bee)
KEGG pathway obb03018
Organism: Osmia bicornis bicornis (red mason bee) (Eukaryotes > Animals > Insects > Hymenoptera)
Genes are placed on KEGG's reference pathway by orthology. The organism may not use every step.
Class: Genetic Information Processing > Folding, sorting and degradation

Interactions and regulation (reference wiring, genes placed by orthology)
- PAN2 binds PAN3.
- pAbp binds 114873981 [TOB]/114875023 [TOB]/114875047 [TOB].
- pAbp activates PAN3 by binding.
- pAbp activates Pop2/114878365 [CNOT7_8].

Genes
- Dcps (114872246): m7GpppX diphosphatase [K12584; EC 3.6.1.59]
- Csl4 (114873048): exosome complex component CSL4 [K07573]
- Naam (114879458): uncharacterized protein LOC114879458 [K03679]
- Rrp40 (114873187): exosome complex component RRP40 [K03681]
- 114878774: exosome complex component RRP43-like [K12586]
- Mtr3 (114876278): exosome complex component MTR3 [K12587]
- Rrp42 (114873587): exosome complex component RRP42 isoform X1 [K12589]
- Ski6 (114870967): exosome complex component RRP41 [K11600]
- Rrp46 (114875328): exosome complex component RRP46 [K12590]
- Rrp45 (114874082): exosome complex component RRP45 isoform X1 [K03678]
- Dis3 (114877738): exosome complex exonuclease RRP44 [K12585; EC 3.1.13.-]
- 114879843: exosome component 10 [K12591; EC 3.1.13.-]
- 114874635: nuclear nucleic acid-binding protein C1D-like [K12592]
- Mpp6 (114875519): M-phase phosphoprotein 6 [K12593]
- 114878567: terminal nucleotidyltransferase 4A-like [K03514; EC 2.7.7.19]
- Mtr4 (114873656): exosome RNA helicase MTR4 [K12598; EC 5.6.2.6]
- tst (114876492): helicase SKI2W [K12599; EC 5.6.2.6]
- 114878582: tetratricopeptide repeat protein 37 [K12600]
- 114875759: WD repeat-containing protein 61 [K12602]
- twin (114872277): CCR4-NOT transcription complex subunit 6-like isoform X1 [K12603; EC 3.1.13.4]
- Not1 (114882585): CCR4-NOT transcription complex subunit 1 isoform X1 [K12604]
- 114875189: uncharacterized protein LOC114875189 [K12605]
- Not3 (114876914): CCR4-NOT transcription complex subunit 3 [K12580]
- Cnot4 (114872114): protein kinase 4 isoform X1 [K10643; EC 2.3.2.27]
- Pop2 (114877096): CCR4-NOT transcription complex subunit 7-like isoform X1 [K12581]
- 114878365: CCR4-NOT transcription complex subunit 7-like isoform X1 [K12581]
- Rcd-1 (114879839): CCR4-NOT transcription complex subunit 9 [K12606]
- Not10 (114873817): CCR4-NOT transcription complex subunit 10-like [K12607]
- 114878035: ATP-dependent DNA/RNA helicase DHX36-like isoform X1 [K14442; EC 5.6.2.6]
- 114872515: poly(A)-specific ribonuclease PARN-like isoform X1 [K01148; EC 3.1.13.4]
- 114882961: pre-piRNA 3'-exonuclease trimmer-like isoform X1 [K01148; EC 3.1.13.4]
- 114882966: pre-piRNA 3'-exonuclease trimmer-like isoform X1 [K01148; EC 3.1.13.4]
- 114873981: protein Tob1-like [K14443]
- 114875023: protein BTG2-like [K14443]
- 114875047: maternal B9.10 protein-like [K14443]
- pAbp (114874914): polyadenylate-binding protein 1-A [K13126]
- PAN2 (114875920): PAN2-PAN3 deadenylation complex catalytic subunit PAN2 isoform X1 [K12571; EC 3.1.13.4]
- PAN3 (114872369): PAN2-PAN3 deadenylation complex subunit PAN3 isoform X1 [K12572]
- DCP1 (114872722): mRNA-decapping enzyme 1B [K12611; EC 3.-.-.-]
- DCP2 (114873745): m7GpppN-mRNA hydrolase [K12613; EC 3.6.1.62]
- me31B (114873084): ATP-dependent RNA helicase me31b [K12614; EC 5.6.2.7]
- Edc3 (114870969): enhancer of mRNA-decapping protein 3 [K12615]
- Ge-1 (114871812): enhancer of mRNA-decapping protein 4 [K12616]
- Patr-1 (114873669): LOW QUALITY PROTEIN: protein PAT1 homolog 1 [K12617]
- pcm (114879716): 5'-3' exoribonuclease 1 [K12618; EC 3.1.13.-]
- Rat1 (114872943): 5'-3' exoribonuclease 2 homolog [K12619; EC 3.1.13.-]
- LSm1 (114874887): U6 snRNA-associated Sm-like protein LSm1 [K12620]
- 114874665: U6 snRNA-associated Sm-like protein LSm2 [K12621]
- LSm3 (114874965): U6 snRNA-associated Sm-like protein LSm3 isoform X1 [K12622]
- 114878371: U6 snRNA-associated Sm-like protein LSm4 [K12623]
- 114876549: U6 snRNA-associated Sm-like protein LSm5 [K12624]
- 114876559: U6 snRNA-associated Sm-like protein LSm5 [K12624]
- 114873647: U6 snRNA-associated Sm-like protein LSm6 [K12625]
- LSm7 (114877755): U6 snRNA-associated Sm-like protein LSm7 isoform X1 [K12626]
- 114877455: U6 snRNA-associated Sm-like protein LSm8 isoform X1 [K12627]
- 114878057: enolase-like [K01689; EC 4.2.1.11]
- Eno (114881041): enolase [K01689; EC 4.2.1.11]
- PNPase (114877700): polyribonucleotide nucleotidyltransferase 1, mitochondrial isoform X1 [K00962; EC 2.7.7.8]
- Pfk (114874516): ATP-dependent 6-phosphofructokinase isoform X1 [K00850; EC 2.7.1.11]
- Hsc70-5 (114879664): heat shock 70 kDa protein cognate 5 [K04043]
- 114879844: heat shock protein 60A-like [K04077; EC 5.6.1.7]
